Pathway: Oxidative phosphorylation - Pseudomonas amygdali
KEGG pathway pamg00190
Organism: Pseudomonas amygdali (Prokaryotes > Bacteria > other Gammaproteobacteria > Pseudomonas)
The steps and any description are KEGG's general ones. This genome's genes are matched to them by orthology.
Class: Metabolism > Energy metabolism

[Reactions]
  Succinate + Quinone => Fumarate + Hydroquinone. Quinone + Succinate <=> Hydroquinone + Fumarate (R02164, EC 1.3.5.1). Catalysed by succinate dehydrogenase flavoprotein subunit: BKM19_012650; succinate dehydrogenase iron-sulfur subunit: sdhB (BKM19_012655); succinate dehydrogenase cytochrome b subunit: sdhC (BKM19_012640); succinate dehydrogenase membrane anchor subunit: sdhD (BKM19_012645).
  Ubiquinone + NADH + H+ => Ubiquinol + NAD+. Ubiquinone + NADH + H+ + 4 H+ <=> Ubiquinol + NAD+ + 4 H+ (R11945, EC 7.1.1.2). Catalysed by NADH-quinone oxidoreductase subunit A: BKM19_018745; NADH-quinone oxidoreductase subunit B: BKM19_018750; NADH-quinone oxidoreductase subunit E: BKM19_018760; NADH-quinone oxidoreductase subunit F: BKM19_018765; NADH-quinone oxidoreductase subunit G: BKM19_018770; NADH-quinone oxidoreductase subunit J: BKM19_018785; NADH-quinone oxidoreductase subunit K: BKM19_018790; NADH-quinone oxidoreductase subunit L: BKM19_018795; NADH-quinone oxidoreductase subunit M: BKM19_018800; NADH-quinone oxidoreductase subunit N: BKM19_018805; NADH-quinone oxidoreductase subunit C/D: BKM19_018755.

[Other genes on the map]
  BKM19_006435: NAD(P)/FAD-dependent oxidoreductase [K03885; EC 1.6.5.9]
  BKM19_008600: protoheme IX farnesyltransferase [K02257; EC 2.5.1.141]
  cyoD (BKM19_008595): cytochrome o ubiquinol oxidase subunit IV [K02300]
  BKM19_002940: cytochrome c oxidase assembly protein [K02258]
  ccoN (BKM19_020010): cytochrome-c oxidase, cbb3-type subunit I [K00404; EC 7.1.1.9]
  ccoO (BKM19_020015): cytochrome-c oxidase, cbb3-type subunit II [K00405]
  BKM19_020020: CcoQ/FixQ family Cbb3-type cytochrome c oxidase assembly chaperone [K00407]
  ccoP (BKM19_020025): cytochrome-c oxidase, cbb3-type subunit III [K00406]
  BKM19_008590: cytochrome o ubiquinol oxidase subunit III [K02299]
  cyoB (BKM19_008585): cytochrome o ubiquinol oxidase subunit I [K02298; EC 7.1.1.3]
  cyoA (BKM19_008580): ubiquinol oxidase subunit II [K02297; EC 7.1.1.3]
  BKM19_025245: cytochrome ubiquinol oxidase subunit I [K00425; EC 7.1.1.7]
  cydB (BKM19_025240): cytochrome d ubiquinol oxidase subunit II [K00426; EC 7.1.1.7]
  BKM19_011710: cytochrome c family protein [K08738]
  atpA (BKM19_029715): ATP synthase subunit alpha [K02111; EC 7.1.2.2, 7.2.2.1]
  atpD (BKM19_029705): ATP synthase subunit beta [K02112; EC 7.1.2.2, 7.2.2.1]
  BKM19_029710: ATP synthase subunit gamma [K02115]
  BKM19_029720: ATP synthase subunit delta [K02113]
  BKM19_029700: ATP synthase epsilon chain [K02114]
  BKM19_029735: ATP synthase subunit A [K02108]
  BKM19_029725: ATP synthase subunit B [K02109]
  BKM19_029730: ATP synthase subunit C [K02110]
  BKM19_004770: inorganic diphosphatase [K01507; EC 3.6.1.1]
  BKM19_030630: Inorganic pyrophosphatase 2 [K01507; EC 3.6.1.1]
  ppk1 (BKM19_002980): polyphosphate kinase 1 [K00937; EC 2.7.4.1]

[Modules complete in this genome]
  Cytochrome c oxidase, cbb3-type (M00156)
  Succinate dehydrogenase, prokaryotes (M00149)
  Cytochrome o ubiquinol oxidase (M00417)
  F-type ATPase, prokaryotes and chloroplasts (M00157)
